Organism: Micromonospora parathelypteridis. Proteins placed by automatic annotation (unreviewed entries).

Sub-pathway: N(2)-acetyl-L-ornithine from L-glutamate
Step 1 of 4: amino-acid N-acetyltransferase (EC 2.3.1.1); glutamate N-acetyltransferase (EC 2.3.1.35). Genes: argJ (HNR20_005077, A0A840VTQ6)
  L-glutamate + acetyl-CoA = N-acetyl-L-glutamate + CoA + H(+) [RHEA:24292]
  N(2)-acetyl-L-ornithine + L-glutamate = N-acetyl-L-glutamate + L-ornithine [RHEA:15349]
Step 2 of 4: acetylglutamate kinase (EC 2.7.2.8). Genes: argB (HNR20_005078, A0A840VTH5)
  N-acetyl-L-glutamate + ATP = N-acetyl-L-glutamyl 5-phosphate + ADP [RHEA:14629]
Step 3 of 4: N-acetyl-gamma-glutamyl-phosphate reductase (EC 1.2.1.38). Genes: argC (HNR20_005076, A0A840WC47)
  N-acetyl-L-glutamate 5-semialdehyde + phosphate + NADP(+) = N-acetyl-L-glutamyl 5-phosphate + NADPH + H(+) [RHEA:21588]
Step 4 of 4: acetylornithine transaminase (EC 2.6.1.11). Genes: argD (HNR20_005079, A0A840W3E8)
  N(2)-acetyl-L-ornithine + 2-oxoglutarate = N-acetyl-L-glutamate 5-semialdehyde + L-glutamate [RHEA:18049]

Sub-pathway: carbamoyl phosphate from bicarbonate
Step 1 of 1: carbamoyl-phosphate synthase (glutamine-hydrolyzing) (EC 6.3.5.5). Genes: carA (HNR20_005038, A0A840VTD5)
  hydrogencarbonate + L-glutamine + 2 ATP + H2O = carbamoyl phosphate + L-glutamate + 2 ADP + phosphate + 2 H(+) [RHEA:18633]
  L-glutamine + H2O = L-glutamate + NH4(+) [RHEA:15889]
Step 1 of 1: carbamoyl-phosphate synthase (glutamine-hydrolyzing) (EC 6.3.5.5); carbamoyl-phosphate synthase (ammonia) (EC 6.3.4.16). Genes: carB (HNR20_005039, A0A840W3A5)
  hydrogencarbonate + L-glutamine + 2 ATP + H2O = carbamoyl phosphate + L-glutamate + 2 ADP + phosphate + 2 H(+) [RHEA:18633]
  hydrogencarbonate + NH4(+) + 2 ATP = carbamoyl phosphate + 2 ADP + phosphate + 2 H(+) [RHEA:18029]

Sub-pathway: L-arginine from L-ornithine and carbamoyl phosphate
Step 2 of 3: argininosuccinate synthase (EC 6.3.4.5). Genes: argG (HNR20_000858, A0A840VHM0), argG (HNR20_005082, A0A840VVC3)
  L-citrulline + L-aspartate + ATP = 2-(N(omega)-L-arginino)succinate + AMP + diphosphate + H(+) [RHEA:10932]
Step 3 of 3: argininosuccinate lyase (EC 4.3.2.1). Genes: argH (HNR20_005083, A0A840W681)
  2-(N(omega)-L-arginino)succinate = fumarate + L-arginine [RHEA:24020]

Not placed at a step:
Other members. Genes: argR (HNR20_005081, A0A840VX43), HNR20_005319 (A0A840W458)

Pathway: L-arginine biosynthesis (amino-acid biosynthesis) in Micromonospora parathelypteridis.
